N-acetylmuramate degradation in Flavobacterium enshiense DK69

Class: Amino-sugar metabolism. Proteins placed by automatic annotation (unreviewed entries).

Member: N-acetylmuramic acid 6-phosphate etherase (EC 4.2.1.126). Genes: murQ (Q767_09380, V6S7D9)
  N-acetyl-D-muramate 6-phosphate + H2O = N-acetyl-D-glucosamine 6-phosphate + (R)-lactate [RHEA:26410]
